# RNA polymerase - Streptomyces venezuelae
KEGG pathway sve03020
Organism: Streptomyces venezuelae (Prokaryotes > Bacteria > Actinomycetota > Streptomyces)
Genes are placed on KEGG's reference pathway by orthology. The organism may not use every step.
Class: Genetic Information Processing > Transcription

Genes:
* SVEN_4345: DNA-directed RNA polymerase beta subunit [K03043; EC 2.7.7.6]
* SVEN_4346: DNA-directed RNA polymerase beta subunit [K03046; EC 2.7.7.6]
* SVEN_4407: DNA-directed RNA polymerase alpha subunit [K03040; EC 2.7.7.6]
* SVEN_1078: DNA-directed RNA polymerase omega subunit [K03060; EC 2.7.7.6]
